Pathway: Fructose and mannose metabolism - Lysinibacillus macroides
KEGG pathway lmac00051
Organism: Lysinibacillus macroides (Prokaryotes > Bacteria > Bacilli > Lysinibacillus)
Derived from the reference map by orthology, which does not show that the pathway is active here.
Class: Metabolism > Carbohydrate metabolism

## Reactions
* D-Fructose => D-Fructose 6-phosphate. ATP + D-Fructose <=> ADP + D-Fructose 6-phosphate (R00760, EC 2.7.1.4). Catalysed by fructokinase: I6G82_09995, I6G82_17855.
* D-Fructose 6-phosphate => D-Fructose 1,6-bisphosphate. ATP + D-Fructose 6-phosphate <=> ADP + D-Fructose 1,6-bisphosphate (R00756, EC 2.7.1.11). Catalysed by 6-phosphofructokinase 1: pfkA (I6G82_03085).
* D-Fructose 1,6-bisphosphate => D-Fructose 6-phosphate. D-Fructose 1,6-bisphosphate + H2O <=> D-Fructose 6-phosphate + Orthophosphate (R00762, EC 3.1.3.11). Catalysed by fructose-1,6-bisphosphatase II: glpX (I6G82_15685).
* D-Fructose 1,6-bisphosphate <=> D-Glyceraldehyde 3-phosphate. D-Fructose 1,6-bisphosphate <=> Glycerone phosphate + D-Glyceraldehyde 3-phosphate (R01068, EC 4.1.2.13). Catalysed by fructose-bisphosphate aldolase, class II: I6G82_15700.
* D-Glyceraldehyde 3-phosphate <=> Glycerone phosphate (R01015, EC 5.3.1.1). Catalysed by triosephosphate isomerase (TIM): I6G82_00730.
* D-Fructose 1-phosphate <=> Glycerone phosphate + D-Glyceraldehyde (R02568, EC 4.1.2.13). Catalysed by fructose-bisphosphate aldolase, class II: I6G82_15700.
* D-Sorbitol <=> D-Fructose. D-Sorbitol + NAD+ <=> D-Fructose + NADH + H+ (R00875, EC 1.1.1.14). Catalysed by L-iditol 2-dehydrogenase: I6G82_11980.
* D-Allose 6-phosphate <=> D-Allulose 6-phosphate (R09030, EC 5.3.1.6). Catalysed by ribose 5-phosphate isomerase B: rpiB (I6G82_15595).
* D-Mannitol 1-phosphate <=> D-Fructose 6-phosphate. D-Mannitol 1-phosphate + NAD+ <=> D-Fructose 6-phosphate + NADH + H+ (R00758, EC 1.1.1.17). Catalysed by mannitol-1-phosphate 5-dehydrogenase: I6G82_09735.
